Glycolate biosynthesis in Shewanella bicestrii

Class: Organic acid metabolism. Proteins placed by automatic annotation (unreviewed entries).

Sub-pathway: glycolate from 2-phosphoglycolate
Step 1 of 1: phosphoglycolate phosphatase (EC 3.1.3.18). Genes: CF168_01375 (A0A220UHY3)
  2-phosphoglycolate + H2O = glycolate + phosphate [RHEA:14369]
